Organism: Chromobacterium alticapitis. Proteins placed by automatic annotation (unreviewed entries).

Sub-pathway: UDP-alpha-D-glucuronate from UDP-alpha-D-glucose
Step 1 of 1: UDP-glucose 6-dehydrogenase (EC 1.1.1.22). Genes: C2I19_12850 (A0A2S5DEN2)
  UDP-alpha-D-glucose + 2 NAD(+) + H2O = UDP-alpha-D-glucuronate + 2 NADH + 3 H(+) [RHEA:23596]

Pathway: UDP-alpha-D-glucuronate biosynthesis (nucleotide-sugar biosynthesis) in Chromobacterium alticapitis.
